Organism: Glycine max
Source: MapMan bin assignment (PLAZA 5.0)

Genes assigned to this bin (10):
- Glyma.10G283601
- LOC100776817 (probable polyamine transporter At3g19553)
- LOC100798938 (probable polyamine transporter At3g13620)
- LOC100801109 (probable polyamine transporter At3g13620)
- LOC100801170 (probable polyamine transporter At3g13620)
- LOC100806830 (probable polyamine transporter At1g31830)
- LOC100810822 (probable polyamine transporter At1g31830)
- LOC100812773 (probable polyamine transporter At3g13620)
- LOC100813355 (probable polyamine transporter At1g31830)
- LOC100816567 (probable polyamine transporter At1g31830)

MapMan bin: Solute transport > carrier-mediated transport > APC superfamily > APC family > amino acid transporter (LAT)
Identifier: 24.2.3.5.1
Parent bin: Solute transport > carrier-mediated transport > APC superfamily > APC family
